# Coq4
Organism: Rattus norvegicus (translated from human by orthology)
Identifier: A0A0H2UHW2

Regulation collected from pathway and interaction resources:
1. A0A0G2JSI8 regulates transcription of Coq4 [HTRIdb; PMID 20610535]
2. Esr1 regulates transcription of Coq4 [HTRIdb; PMID 18414489]
3. Foxp3 regulates transcription of Coq4 [HTRIdb; PMID 20554955]